Glucagon signaling in metabolic regulation

Organism: Caenorhabditis elegans
Source: Reactome R-CEL-163359; GO: cellular response to glucagon stimulus (GO:0071377)

Inferred computationally, by protein orthology, from the curated human pathway; names of forms and residue numbers follow that pathway's proteins.

PMID: 12626323

Parent pathway: Integration of energy metabolism
Sub-pathways:
- PKA activation in glucagon signalling

Genes (sub-pathways included) (2): kin-1, kin-2